CRISPR-Cas system in Marinobacterium aestuarii ST58-10

Genome GCF_001651805.1 (Gammaproteobacteria); 10 of 46 orthologous groups present.

- Cmr4, CRISPR-Cas system type III CMR-effector complex subunit Cmr4, RAMP superfamily Cas7 group (COG1336): A8C75_RS06745 (WP_067379786.1, 291 aa)
- Cas2, CRISPR/Cas system-associated endoribonuclease Cas2 (COG1343): A8C75_RS06775 (WP_067379801.1, 118 aa), A8C75_RS06785 (WP_067379807.1, 92 aa)
- Cas10, CRISPR/Cas system-associated protein Cas10, large subunit of type III CRISPR-Cas systems, contains HD superfamily nuclease domain (COG1353): A8C75_RS06755 (WP_162272096.1, 665 aa)
- Cmr1, CRISPR-Cas system type III CMR-effector complex subunit Cmr1, RAMP superfamily Cas7 group (COG1367): A8C75_RS06760 (WP_067379792.1, 381 aa)
- Cas1, CRISPR-Cas system-associated integrase Cas1 (COG1518): A8C75_RS06780 (WP_067379804.1, 310 aa)
- Cmr6, CRISPR/Cas system CMR subunit Cmr6, Cas7 group, RAMP superfamily (COG1604): A8C75_RS06735 (WP_067379785.1, 382 aa)
- Cmr3, CRISPR-Cas system type III CMR-effector complex subunit Cmr3, RAMP superfamily Cas5 group (COG1769): A8C75_RS06750 (WP_067379788.1, 409 aa)
- Cmr5, CRISPR-Cas system type III CMR-effector complex small subunit Cmr5 (COG3337): A8C75_RS06740 (WP_084783811.1, 164 aa)
- Csa3, CRISPR-associated protein Csa3, CARF domain (COG3415): A8C75_RS03555 (WP_067378204.1, 344 aa), A8C75_RS04635 (WP_067378797.1, 344 aa), A8C75_RS13800 (WP_227819925.1, 383 aa), A8C75_RS16215 (WP_067384777.1, 75 aa), A8C75_RS16240 (WP_067384780.1, 256 aa), A8C75_RS18655 (WP_067385774.1, 360 aa)
- Cas6a, CRISPR/Cas system endoribonuclease Cas6, RAMP superfamily (COG5551): A8C75_RS06765 (WP_067379795.1, 303 aa)
Not found in this genome: Cas3 (COG1203), Csm5 (COG1332), Csm3 (COG1337), Csm2 (COG1421), Cas4 (COG1468), Csx1 (COG1517), Csm4 (COG1567), Cas6 (COG1583), Cas5 (COG1688), Cas7 (COG1857), Cas3 (COG2254), Cas9 (COG3513), Cas7 (COG3649), Csm6 (COG4006), Cas4 (COG4343), Cas10d (COG5930), Cas12a (COG5931), Cas3f (COG5932), Cas5f (COG5933), Cas6e (COG5934), Cas6f (COG5935), Cas7f (COG5936), Cas8a4 (COG5937), Cas8b1 (COG5938), Cas8b2 (COG5939), Cas8b3 (COG5940), Cas8c (COG5941), Cas8e (COG5942), Cas8f (COG5943), Cas8g1 (COG5944), Csb1gr7 (COG5945), Csb5gr5 (COG5946), Csc1gr5 (COG5947), Csc2gr7 (COG5948), Cse2gr11 (COG5949), Csx10gr5 (COG5950)
